GAPFILLING (hanpo-GEM): Glycerolipid metabolism (part 1 of 3)
Organism: Ogataea polymorpha
327 reactions and 46 genes.

1. aldehyde dehydrogenase (2-methylbutanol, NADP), EC 1.1.1.-, 1.1.1.2
   2-methylbutanal + H+ + NADPH => 2-methylbutanol + NADP(+)  (cytoplasm)
   Genes: Hanpo2_15351 or Hanpo2_15478 or Hanpo2_15480 or Hanpo2_15489 or Hanpo2_15624 or Hanpo2_16382 or Hanpo2_16387 or Hanpo2_16921 or Hanpo2_17038 or Hanpo2_81143 or Hanpo2_81378 or Hanpo2_99946
   Note: Included by getModelFromHomology

2. aldehyde dehydrogenase (acetaldehyde, NADP), EC 1.2.1.4
   acetaldehyde + H2O + NADP(+) => acetate + 2 H+ + NADPH  (cytoplasm)
   Genes: Hanpo2_16609 or Hanpo2_16656 or Hanpo2_16764 or Hanpo2_50694 or Hanpo2_92047 or Hanpo2_92307 or Hanpo2_94101
   Note: Included by getModelFromHomology

3. aldehyde dehydrogenase (indole-3-acetaldehyde, NADP), EC 1.2.1.4
   H2O + indol-3-ylacetaldehyde + NADP(+) => 2 H+ + indole-3-acetate + NADPH  (cytoplasm)
   Genes: Hanpo2_16609 or Hanpo2_16656 or Hanpo2_16764 or Hanpo2_50694 or Hanpo2_92047 or Hanpo2_92307 or Hanpo2_94101
   Note: Included by getModelFromHomology

4. glycerol dehydrogenase (NADP-dependent), EC 1.1.1.156
   glycerol + NADP(+) => glycerone + H+ + NADPH  (cytoplasm)
   Genes: Hanpo2_15259 or Hanpo2_15351 or Hanpo2_15489 or Hanpo2_15536 or Hanpo2_15624 or Hanpo2_16387 or Hanpo2_17038 or Hanpo2_17101 or Hanpo2_81143 or Hanpo2_99946
   Note: Included by getModelFromHomology

5. dihydroxyacetone kinase, EC 2.7.1.28, 2.7.1.29
   ATP + glycerone => ADP + dihydroxyacetone phosphate + H+  (cytoplasm)
   Genes: Hanpo2_100799 or Hanpo2_50813
   Note: Included by getModelFromHomology

6. aldehyde dehydrogenase (2-phenylethanol, NADP), EC 1.1.1.2
   H+ + NADPH + phenylacetaldehyde => 2-phenylethanol + NADP(+)  (cytoplasm)
   Genes: Hanpo2_15478 or Hanpo2_15480 or Hanpo2_16382 or Hanpo2_16921 or Hanpo2_81378
   Note: Included by getModelFromHomology

7. aldehyde dehydrogenase (acetylaldehyde, NAD), EC 1.2.1.5
   acetaldehyde + H2O + NAD => acetate + 2 H+ + NADH  (mitochondrion)
   Genes: Hanpo2_16609 or Hanpo2_16656 or Hanpo2_16764 or Hanpo2_50694 or Hanpo2_92047 or Hanpo2_92307 or Hanpo2_94101
   Note: Included by getModelFromHomology

8. aldehyde dehydrogenase (acetylaldehyde, NADP), EC 1.2.1.5
   acetaldehyde + H2O + NADP(+) => acetate + 2 H+ + NADPH  (mitochondrion)
   Genes: Hanpo2_16609 or Hanpo2_16656 or Hanpo2_16764 or Hanpo2_50694 or Hanpo2_92047 or Hanpo2_92307 or Hanpo2_94101
   Note: Included by getModelFromHomology

9. aldehyde dehydrogenase (indole-3-acetaldehyde, NAD), EC 1.2.1.5
   H2O + indol-3-ylacetaldehyde + NAD => 2 H+ + indole-3-acetate + NADH  (mitochondrion)
   Genes: Hanpo2_16609 or Hanpo2_16656 or Hanpo2_16764 or Hanpo2_50694 or Hanpo2_92047 or Hanpo2_92307 or Hanpo2_94101
   Note: Included by getModelFromHomology

10. aldehyde dehydrogenase (indole-3-acetaldehyde, NADP), EC 1.2.1.5
   H2O + indol-3-ylacetaldehyde + NADP(+) => 2 H+ + indole-3-acetate + NADPH  (mitochondrion)
   Genes: Hanpo2_16609 or Hanpo2_16656 or Hanpo2_16764 or Hanpo2_50694 or Hanpo2_92047 or Hanpo2_92307 or Hanpo2_94101
   Note: Included by getModelFromHomology

11. aldehyde dehydrogenase (isoamyl alcohol, NADP), EC 1.1.1.2
   3-methylbutanal + H+ + NADPH => isoamylol + NADP(+)  (cytoplasm)
   Genes: Hanpo2_15478 or Hanpo2_15480 or Hanpo2_16382 or Hanpo2_16921 or Hanpo2_81378
   Note: Included by getModelFromHomology

12. aldehyde dehydrogenase (isobutyl alcohol, NADP), EC 1.1.1.2
   H+ + isobutyraldehyde + NADPH => isobutanol + NADP(+)  (cytoplasm)
   Genes: Hanpo2_15478 or Hanpo2_15480 or Hanpo2_16382 or Hanpo2_16921 or Hanpo2_81378
   Note: Included by getModelFromHomology

13. Aminobutyraldehyde dehydrogenase, EC 1.2.1.5
   4-aminobutanal + H2O + NAD => gamma-aminobutyrate + 2 H+ + NADH  (mitochondrion)
   Genes: Hanpo2_16609 or Hanpo2_16656 or Hanpo2_16764 or Hanpo2_50694 or Hanpo2_92047 or Hanpo2_92307 or Hanpo2_94101
   Note: Included by getModelFromHomology

14. glycerol-3-phosphate acyltransferase (16:0), ER membrane, EC 2.3.1.15, 2.3.1.42
   palmitoyl-CoA + glycerol 3-phosphate => CoA + 1-acyl-sn-glycerol 3-phosphate (16:0)  (endoplasmic reticulum membrane)
   Genes: Hanpo2_15991 or Hanpo2_16530
   Note: Included by getModelFromHomology

15. 1-acyl-sn-glycerol-3-phosphate acyltransferase (1-16:0, 2-16:1), ER membrane, EC 2.3.1.23, 2.3.1.51
   palmitoleoyl-CoA(4-) + 1-acyl-sn-glycerol 3-phosphate (16:0) => CoA + phosphatidate (1-16:0, 2-16:1)  (endoplasmic reticulum membrane)
   Genes: Hanpo2_16181
   Note: Included by getModelFromHomology

16. PA phosphatase (1-16:0, 2-16:1), ER membrane, EC 3.1.3.4
   H2O + phosphatidate (1-16:0, 2-16:1) => phosphate + diglyceride (1-16:0, 2-16:1)  (endoplasmic reticulum membrane)
   Genes: Hanpo2_90368
   Note: Included by getModelFromHomology

17. diacylglycerol acyltransferase (1-16:0, 2-16:1, 3-16:0), ER membrane, EC 2.3.1.20, 2.3.1.22, 2.3.1.26
   palmitoyl-CoA + diglyceride (1-16:0, 2-16:1) => CoA + triglyceride (1-16:0, 2-16:1, 3-16:0)  (endoplasmic reticulum membrane)
   Genes: Hanpo2_16612 or Hanpo2_74573
   Note: Included by getModelFromHomology

18. diacylglycerol acyltransferase (1-16:0, 2-16:1, 3-16:1), ER membrane, EC 2.3.1.20, 2.3.1.22, 2.3.1.26
   palmitoleoyl-CoA(4-) + diglyceride (1-16:0, 2-16:1) => CoA + triglyceride (1-16:0, 2-16:1, 3-16:1)  (endoplasmic reticulum membrane)
   Genes: Hanpo2_16612 or Hanpo2_74573
   Note: Included by getModelFromHomology

19. PE (1-16:0, 2-16:1) diacylglycerol (1-16:0, 2-16:1) acyltransferase, ER membrane, EC 2.3.1.158
   diglyceride (1-16:0, 2-16:1) + phosphatidylethanolamine (1-16:0, 2-16:1) <=> triglyceride (1-16:0, 2-16:1, 3-16:1) + 1-acylglycerophosphoethanolamine (16:0)  (endoplasmic reticulum membrane)
   Genes: Hanpo2_86309
   Note: Included by getModelFromHomology

20. PE (1-16:1, 2-16:1) diacylglycerol (1-16:0, 2-16:1) acyltransferase, ER membrane, EC 2.3.1.158
   diglyceride (1-16:0, 2-16:1) + phosphatidylethanolamine (1-16:1, 2-16:1) <=> triglyceride (1-16:0, 2-16:1, 3-16:1) + 1-acylglycerophosphoethanolamine (16:1)  (endoplasmic reticulum membrane)
   Genes: Hanpo2_86309
   Note: Included by getModelFromHomology

21. PE (1-18:0, 2-16:1) diacylglycerol (1-16:0, 2-16:1) acyltransferase, ER membrane, EC 2.3.1.158
   diglyceride (1-16:0, 2-16:1) + phosphatidylethanolamine (1-18:0, 2-16:1) <=> triglyceride (1-16:0, 2-16:1, 3-16:1) + 1-acylglycerophosphoethanolamine (18:0)  (endoplasmic reticulum membrane)
   Genes: Hanpo2_86309
   Note: Included by getModelFromHomology

22. PE (1-18:1, 2-16:1) diacylglycerol (1-16:0, 2-16:1) acyltransferase, ER membrane, EC 2.3.1.158
   diglyceride (1-16:0, 2-16:1) + phosphatidylethanolamine (1-18:1, 2-16:1) <=> triglyceride (1-16:0, 2-16:1, 3-16:1) + 1-acylglycerophosphoethanolamine (18:1)  (endoplasmic reticulum membrane)
   Genes: Hanpo2_86309
   Note: Included by getModelFromHomology

23. PC (1-16:0, 2-16:1) diacylglycerol (1-16:0, 2-16:1) acyltransferase, ER membrane, EC 2.3.1.158
   diglyceride (1-16:0, 2-16:1) + phosphatidylcholine (1-16:0, 2-16:1) <=> triglyceride (1-16:0, 2-16:1, 3-16:1) + 1-acylglycerophosphocholine (16:0)  (endoplasmic reticulum membrane)
   Genes: Hanpo2_86309
   Note: Included by getModelFromHomology

24. PC (1-16:1, 2-16:1) diacylglycerol (1-16:0, 2-16:1) acyltransferase, ER membrane, EC 2.3.1.158
   diglyceride (1-16:0, 2-16:1) + phosphatidylcholine (1-16:1, 2-16:1) <=> triglyceride (1-16:0, 2-16:1, 3-16:1) + 1-acylglycerophosphocholine (16:1)  (endoplasmic reticulum membrane)
   Genes: Hanpo2_86309
   Note: Included by getModelFromHomology

25. PC (1-18:0, 2-16:1) diacylglycerol (1-16:0, 2-16:1) acyltransferase, ER membrane, EC 2.3.1.158
   diglyceride (1-16:0, 2-16:1) + phosphatidylcholine (1-18:0, 2-16:1) <=> triglyceride (1-16:0, 2-16:1, 3-16:1) + 1-acylglycerophosphocholine (18:0)  (endoplasmic reticulum membrane)
   Genes: Hanpo2_86309
   Note: Included by getModelFromHomology

26. PC (1-18:1, 2-16:1) diacylglycerol (1-16:0, 2-16:1) acyltransferase, ER membrane, EC 2.3.1.158
   diglyceride (1-16:0, 2-16:1) + phosphatidylcholine (1-18:1, 2-16:1) <=> triglyceride (1-16:0, 2-16:1, 3-16:1) + 1-acylglycerophosphocholine (18:1)  (endoplasmic reticulum membrane)
   Genes: Hanpo2_86309
   Note: Included by getModelFromHomology

27. PC (1-18:1, 2-18:1) diacylglycerol (1-16:0, 2-16:1) acyltransferase, ER membrane, EC 2.3.1.158
   diglyceride (1-16:0, 2-16:1) + phosphatidylcholine (1-18:1, 2-18:1) <=> triglyceride (1-16:0, 2-16:1, 3-18:1) + 1-acylglycerophosphocholine (18:1)  (endoplasmic reticulum membrane)
   Genes: Hanpo2_86309
   Note: Included by getModelFromHomology

28. PE (1-16:0, 2-18:1) diacylglycerol (1-16:0, 2-16:1) acyltransferase, ER membrane, EC 2.3.1.158
   diglyceride (1-16:0, 2-16:1) + phosphatidylethanolamine (1-16:0, 2-18:1) <=> triglyceride (1-16:0, 2-16:1, 3-18:1) + 1-acylglycerophosphoethanolamine (16:0)  (endoplasmic reticulum membrane)
   Genes: Hanpo2_86309
   Note: Included by getModelFromHomology

29. PE (1-16:1, 2-18:1) diacylglycerol (1-16:0, 2-16:1) acyltransferase, ER membrane, EC 2.3.1.158
   diglyceride (1-16:0, 2-16:1) + phosphatidylethanolamine (1-16:1, 2-18:1) <=> triglyceride (1-16:0, 2-16:1, 3-18:1) + 1-acylglycerophosphoethanolamine (16:1)  (endoplasmic reticulum membrane)
   Genes: Hanpo2_86309
   Note: Included by getModelFromHomology

30. PE (1-18:0, 2-18:1) diacylglycerol (1-16:0, 2-16:1) acyltransferase, ER membrane, EC 2.3.1.158
   diglyceride (1-16:0, 2-16:1) + phosphatidylethanolamine (1-18:0, 2-18:1) <=> triglyceride (1-16:0, 2-16:1, 3-18:1) + 1-acylglycerophosphoethanolamine (18:0)  (endoplasmic reticulum membrane)
   Genes: Hanpo2_86309
   Note: Included by getModelFromHomology

31. PE (1-18:1, 2-18:1) diacylglycerol (1-16:0, 2-16:1) acyltransferase, ER membrane, EC 2.3.1.158
   diglyceride (1-16:0, 2-16:1) + phosphatidylethanolamine (1-18:1, 2-18:1) <=> triglyceride (1-16:0, 2-16:1, 3-18:1) + 1-acylglycerophosphoethanolamine (18:1)  (endoplasmic reticulum membrane)
   Genes: Hanpo2_86309
   Note: Included by getModelFromHomology

32. PC (1-16:0, 2-18:1) diacylglycerol (1-16:0, 2-16:1) acyltransferase, ER membrane, EC 2.3.1.158
   diglyceride (1-16:0, 2-16:1) + phosphatidylcholine (1-16:0, 2-18:1) <=> triglyceride (1-16:0, 2-16:1, 3-18:1) + 1-acylglycerophosphocholine (16:0)  (endoplasmic reticulum membrane)
   Genes: Hanpo2_86309
   Note: Included by getModelFromHomology

33. PC (1-16:1, 2-18:1) diacylglycerol (1-16:0, 2-16:1) acyltransferase, ER membrane, EC 2.3.1.158
   diglyceride (1-16:0, 2-16:1) + phosphatidylcholine (1-16:1, 2-18:1) <=> triglyceride (1-16:0, 2-16:1, 3-18:1) + 1-acylglycerophosphocholine (16:1)  (endoplasmic reticulum membrane)
   Genes: Hanpo2_86309
   Note: Included by getModelFromHomology

34. PC (1-18:0, 2-18:1) diacylglycerol (1-16:0, 2-16:1) acyltransferase, ER membrane, EC 2.3.1.158
   diglyceride (1-16:0, 2-16:1) + phosphatidylcholine (1-18:0, 2-18:1) <=> triglyceride (1-16:0, 2-16:1, 3-18:1) + 1-acylglycerophosphocholine (18:0)  (endoplasmic reticulum membrane)
   Genes: Hanpo2_86309
   Note: Included by getModelFromHomology

35. PC (1-18:0, 2-16:1) diacylglycerol (1-16:1, 2-16:1) acyltransferase, ER membrane, EC 2.3.1.158
   diglyceride (1-16:1, 2-16:1) + phosphatidylcholine (1-18:0, 2-16:1) <=> triglyceride (1-16:1, 2-16:1, 3-16:1) + 1-acylglycerophosphocholine (18:0)  (endoplasmic reticulum membrane)
   Genes: Hanpo2_86309
   Note: Included by getModelFromHomology

36. PE (1-16:0, 2-16:1) diacylglycerol (1-16:1, 2-16:1) acyltransferase, ER membrane, EC 2.3.1.158
   diglyceride (1-16:1, 2-16:1) + phosphatidylethanolamine (1-16:0, 2-16:1) <=> triglyceride (1-16:1, 2-16:1, 3-16:1) + 1-acylglycerophosphoethanolamine (16:0)  (endoplasmic reticulum membrane)
   Genes: Hanpo2_86309
   Note: Included by getModelFromHomology

37. PE (1-16:1, 2-16:1) diacylglycerol (1-16:1, 2-16:1) acyltransferase, ER membrane, EC 2.3.1.158
   diglyceride (1-16:1, 2-16:1) + phosphatidylethanolamine (1-16:1, 2-16:1) <=> triglyceride (1-16:1, 2-16:1, 3-16:1) + 1-acylglycerophosphoethanolamine (16:1)  (endoplasmic reticulum membrane)
   Genes: Hanpo2_86309
   Note: Included by getModelFromHomology

38. PE (1-18:0, 2-16:1) diacylglycerol (1-16:1, 2-16:1) acyltransferase, ER membrane, EC 2.3.1.158
   diglyceride (1-16:1, 2-16:1) + phosphatidylethanolamine (1-18:0, 2-16:1) <=> triglyceride (1-16:1, 2-16:1, 3-16:1) + 1-acylglycerophosphoethanolamine (18:0)  (endoplasmic reticulum membrane)
   Genes: Hanpo2_86309
   Note: Included by getModelFromHomology

39. PE (1-18:1, 2-16:1) diacylglycerol (1-16:1, 2-16:1) acyltransferase, ER membrane, EC 2.3.1.158
   diglyceride (1-16:1, 2-16:1) + phosphatidylethanolamine (1-18:1, 2-16:1) <=> triglyceride (1-16:1, 2-16:1, 3-16:1) + 1-acylglycerophosphoethanolamine (18:1)  (endoplasmic reticulum membrane)
   Genes: Hanpo2_86309
   Note: Included by getModelFromHomology

40. PC (1-16:0, 2-16:1) diacylglycerol (1-16:1, 2-16:1) acyltransferase, ER membrane, EC 2.3.1.158
   diglyceride (1-16:1, 2-16:1) + phosphatidylcholine (1-16:0, 2-16:1) <=> triglyceride (1-16:1, 2-16:1, 3-16:1) + 1-acylglycerophosphocholine (16:0)  (endoplasmic reticulum membrane)
   Genes: Hanpo2_86309
   Note: Included by getModelFromHomology

41. PC (1-16:1, 2-16:1) diacylglycerol (1-16:1, 2-16:1) acyltransferase, ER membrane, EC 2.3.1.158
   diglyceride (1-16:1, 2-16:1) + phosphatidylcholine (1-16:1, 2-16:1) <=> triglyceride (1-16:1, 2-16:1, 3-16:1) + 1-acylglycerophosphocholine (16:1)  (endoplasmic reticulum membrane)
   Genes: Hanpo2_86309
   Note: Included by getModelFromHomology

42. PC (1-18:1, 2-16:1) diacylglycerol (1-16:1, 2-16:1) acyltransferase, ER membrane, EC 2.3.1.158
   diglyceride (1-16:1, 2-16:1) + phosphatidylcholine (1-18:1, 2-16:1) <=> triglyceride (1-16:1, 2-16:1, 3-16:1) + 1-acylglycerophosphocholine (18:1)  (endoplasmic reticulum membrane)
   Genes: Hanpo2_86309
   Note: Included by getModelFromHomology

43. PC (1-18:1, 2-18:1) diacylglycerol (1-16:1, 2-16:1) acyltransferase, ER membrane, EC 2.3.1.158
   diglyceride (1-16:1, 2-16:1) + phosphatidylcholine (1-18:1, 2-18:1) <=> triglyceride (1-16:1, 2-16:1, 3-18:1) + 1-acylglycerophosphocholine (18:1)  (endoplasmic reticulum membrane)
   Genes: Hanpo2_86309
   Note: Included by getModelFromHomology

44. PE (1-16:0, 2-18:1) diacylglycerol (1-16:1, 2-16:1) acyltransferase, ER membrane, EC 2.3.1.158
   diglyceride (1-16:1, 2-16:1) + phosphatidylethanolamine (1-16:0, 2-18:1) <=> triglyceride (1-16:1, 2-16:1, 3-18:1) + 1-acylglycerophosphoethanolamine (16:0)  (endoplasmic reticulum membrane)
   Genes: Hanpo2_86309
   Note: Included by getModelFromHomology

45. PE (1-16:1, 2-18:1) diacylglycerol (1-16:1, 2-16:1) acyltransferase, ER membrane, EC 2.3.1.158
   diglyceride (1-16:1, 2-16:1) + phosphatidylethanolamine (1-16:1, 2-18:1) <=> triglyceride (1-16:1, 2-16:1, 3-18:1) + 1-acylglycerophosphoethanolamine (16:1)  (endoplasmic reticulum membrane)
   Genes: Hanpo2_86309
   Note: Included by getModelFromHomology

46. PE (1-18:0, 2-18:1) diacylglycerol (1-16:1, 2-16:1) acyltransferase, ER membrane, EC 2.3.1.158
   diglyceride (1-16:1, 2-16:1) + phosphatidylethanolamine (1-18:0, 2-18:1) <=> triglyceride (1-16:1, 2-16:1, 3-18:1) + 1-acylglycerophosphoethanolamine (18:0)  (endoplasmic reticulum membrane)
   Genes: Hanpo2_86309
   Note: Included by getModelFromHomology

47. PE (1-18:1, 2-18:1) diacylglycerol (1-16:1, 2-16:1) acyltransferase, ER membrane, EC 2.3.1.158
   diglyceride (1-16:1, 2-16:1) + phosphatidylethanolamine (1-18:1, 2-18:1) <=> triglyceride (1-16:1, 2-16:1, 3-18:1) + 1-acylglycerophosphoethanolamine (18:1)  (endoplasmic reticulum membrane)
   Genes: Hanpo2_86309
   Note: Included by getModelFromHomology

48. PC (1-16:0, 2-18:1) diacylglycerol (1-16:1, 2-16:1) acyltransferase, ER membrane, EC 2.3.1.158
   diglyceride (1-16:1, 2-16:1) + phosphatidylcholine (1-16:0, 2-18:1) <=> triglyceride (1-16:1, 2-16:1, 3-18:1) + 1-acylglycerophosphocholine (16:0)  (endoplasmic reticulum membrane)
   Genes: Hanpo2_86309
   Note: Included by getModelFromHomology

49. PC (1-16:1, 2-18:1) diacylglycerol (1-16:1, 2-16:1) acyltransferase, ER membrane, EC 2.3.1.158
   diglyceride (1-16:1, 2-16:1) + phosphatidylcholine (1-16:1, 2-18:1) <=> triglyceride (1-16:1, 2-16:1, 3-18:1) + 1-acylglycerophosphocholine (16:1)  (endoplasmic reticulum membrane)
   Genes: Hanpo2_86309
   Note: Included by getModelFromHomology

50. PC (1-18:0, 2-18:1) diacylglycerol (1-16:1, 2-16:1) acyltransferase, ER membrane, EC 2.3.1.158
   diglyceride (1-16:1, 2-16:1) + phosphatidylcholine (1-18:0, 2-18:1) <=> triglyceride (1-16:1, 2-16:1, 3-18:1) + 1-acylglycerophosphocholine (18:0)  (endoplasmic reticulum membrane)
   Genes: Hanpo2_86309
   Note: Included by getModelFromHomology

51. PC (1-18:0, 2-16:1) diacylglycerol (1-18:0, 2-16:1) acyltransferase, ER membrane, EC 2.3.1.158
   diglyceride (1-18:0, 2-16:1) + phosphatidylcholine (1-18:0, 2-16:1) <=> triglyceride (1-18:0, 2-16:1, 3-16:1) + 1-acylglycerophosphocholine (18:0)  (endoplasmic reticulum membrane)
   Genes: Hanpo2_86309
   Note: Included by getModelFromHomology

52. PE (1-16:0, 2-16:1) diacylglycerol (1-18:0, 2-16:1) acyltransferase, ER membrane, EC 2.3.1.158
   diglyceride (1-18:0, 2-16:1) + phosphatidylethanolamine (1-16:0, 2-16:1) <=> triglyceride (1-18:0, 2-16:1, 3-16:1) + 1-acylglycerophosphoethanolamine (16:0)  (endoplasmic reticulum membrane)
   Genes: Hanpo2_86309
   Note: Included by getModelFromHomology

53. PE (1-16:1, 2-16:1) diacylglycerol (1-18:0, 2-16:1) acyltransferase, ER membrane, EC 2.3.1.158
   diglyceride (1-18:0, 2-16:1) + phosphatidylethanolamine (1-16:1, 2-16:1) <=> triglyceride (1-18:0, 2-16:1, 3-16:1) + 1-acylglycerophosphoethanolamine (16:1)  (endoplasmic reticulum membrane)
   Genes: Hanpo2_86309
   Note: Included by getModelFromHomology

54. PE (1-18:0, 2-16:1) diacylglycerol (1-18:0, 2-16:1) acyltransferase, ER membrane, EC 2.3.1.158
   diglyceride (1-18:0, 2-16:1) + phosphatidylethanolamine (1-18:0, 2-16:1) <=> triglyceride (1-18:0, 2-16:1, 3-16:1) + 1-acylglycerophosphoethanolamine (18:0)  (endoplasmic reticulum membrane)
   Genes: Hanpo2_86309
   Note: Included by getModelFromHomology

55. PE (1-18:1, 2-16:1) diacylglycerol (1-18:0, 2-16:1) acyltransferase, ER membrane, EC 2.3.1.158
   diglyceride (1-18:0, 2-16:1) + phosphatidylethanolamine (1-18:1, 2-16:1) <=> triglyceride (1-18:0, 2-16:1, 3-16:1) + 1-acylglycerophosphoethanolamine (18:1)  (endoplasmic reticulum membrane)
   Genes: Hanpo2_86309
   Note: Included by getModelFromHomology

56. PC (1-16:0, 2-16:1) diacylglycerol (1-18:0, 2-16:1) acyltransferase, ER membrane, EC 2.3.1.158
   diglyceride (1-18:0, 2-16:1) + phosphatidylcholine (1-16:0, 2-16:1) <=> triglyceride (1-18:0, 2-16:1, 3-16:1) + 1-acylglycerophosphocholine (16:0)  (endoplasmic reticulum membrane)
   Genes: Hanpo2_86309
   Note: Included by getModelFromHomology

57. PC (1-16:1, 2-16:1) diacylglycerol (1-18:0, 2-16:1) acyltransferase, ER membrane, EC 2.3.1.158
   diglyceride (1-18:0, 2-16:1) + phosphatidylcholine (1-16:1, 2-16:1) <=> triglyceride (1-18:0, 2-16:1, 3-16:1) + 1-acylglycerophosphocholine (16:1)  (endoplasmic reticulum membrane)
   Genes: Hanpo2_86309
   Note: Included by getModelFromHomology

58. PC (1-18:1, 2-16:1) diacylglycerol (1-18:0, 2-16:1) acyltransferase, ER membrane, EC 2.3.1.158
   diglyceride (1-18:0, 2-16:1) + phosphatidylcholine (1-18:1, 2-16:1) <=> triglyceride (1-18:0, 2-16:1, 3-16:1) + 1-acylglycerophosphocholine (18:1)  (endoplasmic reticulum membrane)
   Genes: Hanpo2_86309
   Note: Included by getModelFromHomology

59. PC (1-18:1, 2-18:1) diacylglycerol (1-18:0, 2-16:1) acyltransferase, ER membrane, EC 2.3.1.158
   diglyceride (1-18:0, 2-16:1) + phosphatidylcholine (1-18:1, 2-18:1) <=> triglyceride (1-18:0, 2-16:1, 3-18:1) + 1-acylglycerophosphocholine (18:1)  (endoplasmic reticulum membrane)
   Genes: Hanpo2_86309
   Note: Included by getModelFromHomology

60. PE (1-16:0, 2-18:1) diacylglycerol (1-18:0, 2-16:1) acyltransferase, ER membrane, EC 2.3.1.158
   diglyceride (1-18:0, 2-16:1) + phosphatidylethanolamine (1-16:0, 2-18:1) <=> triglyceride (1-18:0, 2-16:1, 3-18:1) + 1-acylglycerophosphoethanolamine (16:0)  (endoplasmic reticulum membrane)
   Genes: Hanpo2_86309
   Note: Included by getModelFromHomology

61. PE (1-16:1, 2-18:1) diacylglycerol (1-18:0, 2-16:1) acyltransferase, ER membrane, EC 2.3.1.158
   diglyceride (1-18:0, 2-16:1) + phosphatidylethanolamine (1-16:1, 2-18:1) <=> triglyceride (1-18:0, 2-16:1, 3-18:1) + 1-acylglycerophosphoethanolamine (16:1)  (endoplasmic reticulum membrane)
   Genes: Hanpo2_86309
   Note: Included by getModelFromHomology

62. PE (1-18:0, 2-18:1) diacylglycerol (1-18:0, 2-16:1) acyltransferase, ER membrane, EC 2.3.1.158
   diglyceride (1-18:0, 2-16:1) + phosphatidylethanolamine (1-18:0, 2-18:1) <=> triglyceride (1-18:0, 2-16:1, 3-18:1) + 1-acylglycerophosphoethanolamine (18:0)  (endoplasmic reticulum membrane)
   Genes: Hanpo2_86309
   Note: Included by getModelFromHomology

63. PE (1-18:1, 2-18:1) diacylglycerol (1-18:0, 2-16:1) acyltransferase, ER membrane, EC 2.3.1.158
   diglyceride (1-18:0, 2-16:1) + phosphatidylethanolamine (1-18:1, 2-18:1) <=> triglyceride (1-18:0, 2-16:1, 3-18:1) + 1-acylglycerophosphoethanolamine (18:1)  (endoplasmic reticulum membrane)
   Genes: Hanpo2_86309
   Note: Included by getModelFromHomology

64. PC (1-16:0, 2-18:1) diacylglycerol (1-18:0, 2-16:1) acyltransferase, ER membrane, EC 2.3.1.158
   diglyceride (1-18:0, 2-16:1) + phosphatidylcholine (1-16:0, 2-18:1) <=> triglyceride (1-18:0, 2-16:1, 3-18:1) + 1-acylglycerophosphocholine (16:0)  (endoplasmic reticulum membrane)
   Genes: Hanpo2_86309
   Note: Included by getModelFromHomology

65. PC (1-16:1, 2-18:1) diacylglycerol (1-18:0, 2-16:1) acyltransferase, ER membrane, EC 2.3.1.158
   diglyceride (1-18:0, 2-16:1) + phosphatidylcholine (1-16:1, 2-18:1) <=> triglyceride (1-18:0, 2-16:1, 3-18:1) + 1-acylglycerophosphocholine (16:1)  (endoplasmic reticulum membrane)
   Genes: Hanpo2_86309
   Note: Included by getModelFromHomology

66. PC (1-18:0, 2-18:1) diacylglycerol (1-18:0, 2-16:1) acyltransferase, ER membrane, EC 2.3.1.158
   diglyceride (1-18:0, 2-16:1) + phosphatidylcholine (1-18:0, 2-18:1) <=> triglyceride (1-18:0, 2-16:1, 3-18:1) + 1-acylglycerophosphocholine (18:0)  (endoplasmic reticulum membrane)
   Genes: Hanpo2_86309
   Note: Included by getModelFromHomology

67. PC (1-18:0, 2-16:1) diacylglycerol (1-18:1, 2-16:1) acyltransferase, ER membrane, EC 2.3.1.158
   diglyceride (1-18:1, 2-16:1) + phosphatidylcholine (1-18:0, 2-16:1) <=> triglyceride (1-18:1, 2-16:1, 3-16:1) + 1-acylglycerophosphocholine (18:0)  (endoplasmic reticulum membrane)
   Genes: Hanpo2_86309
   Note: Included by getModelFromHomology

68. PE (1-16:0, 2-16:1) diacylglycerol (1-18:1, 2-16:1) acyltransferase, ER membrane, EC 2.3.1.158
   diglyceride (1-18:1, 2-16:1) + phosphatidylethanolamine (1-16:0, 2-16:1) <=> triglyceride (1-18:1, 2-16:1, 3-16:1) + 1-acylglycerophosphoethanolamine (16:0)  (endoplasmic reticulum membrane)
   Genes: Hanpo2_86309
   Note: Included by getModelFromHomology

69. PE (1-16:1, 2-16:1) diacylglycerol (1-18:1, 2-16:1) acyltransferase, ER membrane, EC 2.3.1.158
   diglyceride (1-18:1, 2-16:1) + phosphatidylethanolamine (1-16:1, 2-16:1) <=> triglyceride (1-18:1, 2-16:1, 3-16:1) + 1-acylglycerophosphoethanolamine (16:1)  (endoplasmic reticulum membrane)
   Genes: Hanpo2_86309
   Note: Included by getModelFromHomology

70. PE (1-18:0, 2-16:1) diacylglycerol (1-18:1, 2-16:1) acyltransferase, ER membrane, EC 2.3.1.158
   diglyceride (1-18:1, 2-16:1) + phosphatidylethanolamine (1-18:0, 2-16:1) <=> triglyceride (1-18:1, 2-16:1, 3-16:1) + 1-acylglycerophosphoethanolamine (18:0)  (endoplasmic reticulum membrane)
   Genes: Hanpo2_86309
   Note: Included by getModelFromHomology

71. PE (1-18:1, 2-16:1) diacylglycerol (1-18:1, 2-16:1) acyltransferase, ER membrane, EC 2.3.1.158
   diglyceride (1-18:1, 2-16:1) + phosphatidylethanolamine (1-18:1, 2-16:1) <=> triglyceride (1-18:1, 2-16:1, 3-16:1) + 1-acylglycerophosphoethanolamine (18:1)  (endoplasmic reticulum membrane)
   Genes: Hanpo2_86309
   Note: Included by getModelFromHomology

72. PC (1-16:0, 2-16:1) diacylglycerol (1-18:1, 2-16:1) acyltransferase, ER membrane, EC 2.3.1.158
   diglyceride (1-18:1, 2-16:1) + phosphatidylcholine (1-16:0, 2-16:1) <=> triglyceride (1-18:1, 2-16:1, 3-16:1) + 1-acylglycerophosphocholine (16:0)  (endoplasmic reticulum membrane)
   Genes: Hanpo2_86309
   Note: Included by getModelFromHomology

73. PC (1-16:1, 2-16:1) diacylglycerol (1-18:1, 2-16:1) acyltransferase, ER membrane, EC 2.3.1.158
   diglyceride (1-18:1, 2-16:1) + phosphatidylcholine (1-16:1, 2-16:1) <=> triglyceride (1-18:1, 2-16:1, 3-16:1) + 1-acylglycerophosphocholine (16:1)  (endoplasmic reticulum membrane)
   Genes: Hanpo2_86309
   Note: Included by getModelFromHomology

74. PC (1-18:1, 2-16:1) diacylglycerol (1-18:1, 2-16:1) acyltransferase, ER membrane, EC 2.3.1.158
   diglyceride (1-18:1, 2-16:1) + phosphatidylcholine (1-18:1, 2-16:1) <=> triglyceride (1-18:1, 2-16:1, 3-16:1) + 1-acylglycerophosphocholine (18:1)  (endoplasmic reticulum membrane)
   Genes: Hanpo2_86309
   Note: Included by getModelFromHomology

75. PC (1-18:1, 2-18:1) diacylglycerol (1-18:1, 2-16:1) acyltransferase, ER membrane, EC 2.3.1.158
   diglyceride (1-18:1, 2-16:1) + phosphatidylcholine (1-18:1, 2-18:1) <=> triglyceride (1-18:1, 2-16:1, 3-18:1) + 1-acylglycerophosphocholine (18:1)  (endoplasmic reticulum membrane)
   Genes: Hanpo2_86309
   Note: Included by getModelFromHomology

76. PE (1-16:0, 2-18:1) diacylglycerol (1-18:1, 2-16:1) acyltransferase, ER membrane, EC 2.3.1.158
   diglyceride (1-18:1, 2-16:1) + phosphatidylethanolamine (1-16:0, 2-18:1) <=> triglyceride (1-18:1, 2-16:1, 3-18:1) + 1-acylglycerophosphoethanolamine (16:0)  (endoplasmic reticulum membrane)
   Genes: Hanpo2_86309
   Note: Included by getModelFromHomology

77. PE (1-16:1, 2-18:1) diacylglycerol (1-18:1, 2-16:1) acyltransferase, ER membrane, EC 2.3.1.158
   diglyceride (1-18:1, 2-16:1) + phosphatidylethanolamine (1-16:1, 2-18:1) <=> triglyceride (1-18:1, 2-16:1, 3-18:1) + 1-acylglycerophosphoethanolamine (16:1)  (endoplasmic reticulum membrane)
   Genes: Hanpo2_86309
   Note: Included by getModelFromHomology

78. PE (1-18:0, 2-18:1) diacylglycerol (1-18:1, 2-16:1) acyltransferase, ER membrane, EC 2.3.1.158
   diglyceride (1-18:1, 2-16:1) + phosphatidylethanolamine (1-18:0, 2-18:1) <=> triglyceride (1-18:1, 2-16:1, 3-18:1) + 1-acylglycerophosphoethanolamine (18:0)  (endoplasmic reticulum membrane)
   Genes: Hanpo2_86309
   Note: Included by getModelFromHomology

79. PE (1-18:1, 2-18:1) diacylglycerol (1-18:1, 2-16:1) acyltransferase, ER membrane, EC 2.3.1.158
   diglyceride (1-18:1, 2-16:1) + phosphatidylethanolamine (1-18:1, 2-18:1) <=> triglyceride (1-18:1, 2-16:1, 3-18:1) + 1-acylglycerophosphoethanolamine (18:1)  (endoplasmic reticulum membrane)
   Genes: Hanpo2_86309
   Note: Included by getModelFromHomology

80. PC (1-16:0, 2-18:1) diacylglycerol (1-18:1, 2-16:1) acyltransferase, ER membrane, EC 2.3.1.158
   diglyceride (1-18:1, 2-16:1) + phosphatidylcholine (1-16:0, 2-18:1) <=> triglyceride (1-18:1, 2-16:1, 3-18:1) + 1-acylglycerophosphocholine (16:0)  (endoplasmic reticulum membrane)
   Genes: Hanpo2_86309
   Note: Included by getModelFromHomology

81. PC (1-16:1, 2-18:1) diacylglycerol (1-18:1, 2-16:1) acyltransferase, ER membrane, EC 2.3.1.158
   diglyceride (1-18:1, 2-16:1) + phosphatidylcholine (1-16:1, 2-18:1) <=> triglyceride (1-18:1, 2-16:1, 3-18:1) + 1-acylglycerophosphocholine (16:1)  (endoplasmic reticulum membrane)
   Genes: Hanpo2_86309
   Note: Included by getModelFromHomology

82. PC (1-18:0, 2-18:1) diacylglycerol (1-18:1, 2-16:1) acyltransferase, ER membrane, EC 2.3.1.158
   diglyceride (1-18:1, 2-16:1) + phosphatidylcholine (1-18:0, 2-18:1) <=> triglyceride (1-18:1, 2-16:1, 3-18:1) + 1-acylglycerophosphocholine (18:0)  (endoplasmic reticulum membrane)
   Genes: Hanpo2_86309
   Note: Included by getModelFromHomology

83. PC (1-18:0, 2-16:1) diacylglycerol (1-16:0, 2-18:1) acyltransferase, ER membrane, EC 2.3.1.158
   diglyceride (1-16:0, 2-18:1) + phosphatidylcholine (1-18:0, 2-16:1) <=> triglyceride (1-16:0, 2-18:1, 3-16:1) + 1-acylglycerophosphocholine (18:0)  (endoplasmic reticulum membrane)
   Genes: Hanpo2_86309
   Note: Included by getModelFromHomology

84. PE (1-16:0, 2-16:1) diacylglycerol (1-16:0, 2-18:1) acyltransferase, ER membrane, EC 2.3.1.158
   diglyceride (1-16:0, 2-18:1) + phosphatidylethanolamine (1-16:0, 2-16:1) <=> triglyceride (1-16:0, 2-18:1, 3-16:1) + 1-acylglycerophosphoethanolamine (16:0)  (endoplasmic reticulum membrane)
   Genes: Hanpo2_86309
   Note: Included by getModelFromHomology

85. PE (1-16:1, 2-16:1) diacylglycerol (1-16:0, 2-18:1) acyltransferase, ER membrane, EC 2.3.1.158
   diglyceride (1-16:0, 2-18:1) + phosphatidylethanolamine (1-16:1, 2-16:1) <=> triglyceride (1-16:0, 2-18:1, 3-16:1) + 1-acylglycerophosphoethanolamine (16:1)  (endoplasmic reticulum membrane)
   Genes: Hanpo2_86309
   Note: Included by getModelFromHomology

86. PE (1-18:0, 2-16:1) diacylglycerol (1-16:0, 2-18:1) acyltransferase, ER membrane, EC 2.3.1.158
   diglyceride (1-16:0, 2-18:1) + phosphatidylethanolamine (1-18:0, 2-16:1) <=> triglyceride (1-16:0, 2-18:1, 3-16:1) + 1-acylglycerophosphoethanolamine (18:0)  (endoplasmic reticulum membrane)
   Genes: Hanpo2_86309
   Note: Included by getModelFromHomology

87. PE (1-18:1, 2-16:1) diacylglycerol (1-16:0, 2-18:1) acyltransferase, ER membrane, EC 2.3.1.158
   diglyceride (1-16:0, 2-18:1) + phosphatidylethanolamine (1-18:1, 2-16:1) <=> triglyceride (1-16:0, 2-18:1, 3-16:1) + 1-acylglycerophosphoethanolamine (18:1)  (endoplasmic reticulum membrane)
   Genes: Hanpo2_86309
   Note: Included by getModelFromHomology

88. PC (1-16:0, 2-16:1) diacylglycerol (1-16:0, 2-18:1) acyltransferase, ER membrane, EC 2.3.1.158
   diglyceride (1-16:0, 2-18:1) + phosphatidylcholine (1-16:0, 2-16:1) <=> triglyceride (1-16:0, 2-18:1, 3-16:1) + 1-acylglycerophosphocholine (16:0)  (endoplasmic reticulum membrane)
   Genes: Hanpo2_86309
   Note: Included by getModelFromHomology

89. PC (1-16:1, 2-16:1) diacylglycerol (1-16:0, 2-18:1) acyltransferase, ER membrane, EC 2.3.1.158
   diglyceride (1-16:0, 2-18:1) + phosphatidylcholine (1-16:1, 2-16:1) <=> triglyceride (1-16:0, 2-18:1, 3-16:1) + 1-acylglycerophosphocholine (16:1)  (endoplasmic reticulum membrane)
   Genes: Hanpo2_86309
   Note: Included by getModelFromHomology

90. PC (1-18:1, 2-16:1) diacylglycerol (1-16:0, 2-18:1) acyltransferase, ER membrane, EC 2.3.1.158
   diglyceride (1-16:0, 2-18:1) + phosphatidylcholine (1-18:1, 2-16:1) <=> triglyceride (1-16:0, 2-18:1, 3-16:1) + 1-acylglycerophosphocholine (18:1)  (endoplasmic reticulum membrane)
   Genes: Hanpo2_86309
   Note: Included by getModelFromHomology

91. PC (1-18:1, 2-18:1) diacylglycerol (1-16:0, 2-18:1) acyltransferase, ER membrane, EC 2.3.1.158
   diglyceride (1-16:0, 2-18:1) + phosphatidylcholine (1-18:1, 2-18:1) <=> triglyceride (1-16:0, 2-18:1, 3-18:1) + 1-acylglycerophosphocholine (18:1)  (endoplasmic reticulum membrane)
   Genes: Hanpo2_86309
   Note: Included by getModelFromHomology

92. PE (1-16:0, 2-18:1) diacylglycerol (1-16:0, 2-18:1) acyltransferase, ER membrane, EC 2.3.1.158
   diglyceride (1-16:0, 2-18:1) + phosphatidylethanolamine (1-16:0, 2-18:1) <=> triglyceride (1-16:0, 2-18:1, 3-18:1) + 1-acylglycerophosphoethanolamine (16:0)  (endoplasmic reticulum membrane)
   Genes: Hanpo2_86309
   Note: Included by getModelFromHomology

93. PE (1-16:1, 2-18:1) diacylglycerol (1-16:0, 2-18:1) acyltransferase, ER membrane, EC 2.3.1.158
   diglyceride (1-16:0, 2-18:1) + phosphatidylethanolamine (1-16:1, 2-18:1) <=> triglyceride (1-16:0, 2-18:1, 3-18:1) + 1-acylglycerophosphoethanolamine (16:1)  (endoplasmic reticulum membrane)
   Genes: Hanpo2_86309
   Note: Included by getModelFromHomology

94. PE (1-18:0, 2-18:1) diacylglycerol (1-16:0, 2-18:1) acyltransferase, ER membrane, EC 2.3.1.158
   diglyceride (1-16:0, 2-18:1) + phosphatidylethanolamine (1-18:0, 2-18:1) <=> triglyceride (1-16:0, 2-18:1, 3-18:1) + 1-acylglycerophosphoethanolamine (18:0)  (endoplasmic reticulum membrane)
   Genes: Hanpo2_86309
   Note: Included by getModelFromHomology

95. PE (1-18:1, 2-18:1) diacylglycerol (1-16:0, 2-18:1) acyltransferase, ER membrane, EC 2.3.1.158
   diglyceride (1-16:0, 2-18:1) + phosphatidylethanolamine (1-18:1, 2-18:1) <=> triglyceride (1-16:0, 2-18:1, 3-18:1) + 1-acylglycerophosphoethanolamine (18:1)  (endoplasmic reticulum membrane)
   Genes: Hanpo2_86309
   Note: Included by getModelFromHomology

96. PC (1-16:0, 2-18:1) diacylglycerol (1-16:0, 2-18:1) acyltransferase, ER membrane, EC 2.3.1.158
   diglyceride (1-16:0, 2-18:1) + phosphatidylcholine (1-16:0, 2-18:1) <=> triglyceride (1-16:0, 2-18:1, 3-18:1) + 1-acylglycerophosphocholine (16:0)  (endoplasmic reticulum membrane)
   Genes: Hanpo2_86309
   Note: Included by getModelFromHomology

97. PC (1-16:1, 2-18:1) diacylglycerol (1-16:0, 2-18:1) acyltransferase, ER membrane, EC 2.3.1.158
   diglyceride (1-16:0, 2-18:1) + phosphatidylcholine (1-16:1, 2-18:1) <=> triglyceride (1-16:0, 2-18:1, 3-18:1) + 1-acylglycerophosphocholine (16:1)  (endoplasmic reticulum membrane)
   Genes: Hanpo2_86309
   Note: Included by getModelFromHomology

98. PC (1-18:0, 2-18:1) diacylglycerol (1-16:0, 2-18:1) acyltransferase, ER membrane, EC 2.3.1.158
   diglyceride (1-16:0, 2-18:1) + phosphatidylcholine (1-18:0, 2-18:1) <=> triglyceride (1-16:0, 2-18:1, 3-18:1) + 1-acylglycerophosphocholine (18:0)  (endoplasmic reticulum membrane)
   Genes: Hanpo2_86309
   Note: Included by getModelFromHomology

99. PC (1-18:0, 2-16:1) diacylglycerol (1-16:1, 2-18:1) acyltransferase, ER membrane, EC 2.3.1.158
   diglyceride (1-16:1, 2-18:1) + phosphatidylcholine (1-18:0, 2-16:1) <=> triglyceride (1-16:1, 2-18:1, 3-16:1) + 1-acylglycerophosphocholine (18:0)  (endoplasmic reticulum membrane)
   Genes: Hanpo2_86309
   Note: Included by getModelFromHomology